Malonyl-CoA biosynthesis in Blattella germanica

Class: Lipid metabolism. Proteins placed by automatic annotation (unreviewed entries).

Sub-pathway: malonyl-CoA from acetyl-CoA
Step 1 of 1: biotin carboxylase (EC 6.3.4.14); acetyl-CoA carboxylase (EC 6.4.1.2). Genes: ACC (A0A8F7GPR7)
  N(6)-biotinyl-L-lysyl-[protein] + hydrogencarbonate + ATP = N(6)-carboxybiotinyl-L-lysyl-[protein] + ADP + phosphate + H(+) [RHEA:13501]
  hydrogencarbonate + acetyl-CoA + ATP = malonyl-CoA + ADP + phosphate + H(+) [RHEA:11308]
